serotonin and melatonin biosynthesis

Organism: Dioscorea rotundata
Source: DrotundataCyc enzyme list, placed on PMN pathways by enzyme name (computationally predicted pathway/genome database)

Reactions in order:
1. (6R)-L-erythro-5,6,7,8-tetrahydrobiopterin + L-tryptophan + dioxygen => 5-hydroxy-L-tryptophan + 4a-hydroxy-L-erythro-5,6,7,8-tetrahydrobiopterin (EC 1.14.16.4; TRYPTOPHAN-5-MONOOXYGENASE-RXN)
   no enzyme is linked to this step in the database
2. 5-hydroxy-L-tryptophan + H+ => serotonin + CO2 (EC 4.1.1.28; RXN3DJ-170)
   enzyme: 5-hydroxy-L-tryptophan decarboxylase, encoded by DRNTG_16331
3. acetyl-CoA + serotonin => H+ + coenzyme A + N-acetyl-serotonin (EC 2.3.1.87; RXN3DJ-35528)
   no enzyme is linked to this step in the database
4. S-adenosyl-L-methionine + N-acetyl-serotonin => H+ + S-adenosyl-L-homocysteine + melatonin (EC 2.1.1.4; ACETYLSEROTONIN-O-METHYLTRANSFERASE-RXN)
   enzyme: hydroxyindole O-methyltransferase, encoded by DRNTG_23654

Genes (2): DRNTG_16331, DRNTG_23654

Identifier: PWY-6030
Pathway class: Hormone, Neurotransmitter, and Signaling Molecule Biosynthesis
Evidence in the reference record: computational

Summary (from the reference record of this pathway):
Background Serotonin and melatonin are both derived from the amino acid L-tryptophan. Serotonin is a monoamine neurotransmitter found in the CNS and gut. In the CNS, it is causally involved in the regulation of mood, sleep, appetite, memory and learning [PMID 16615082]. Modulation of serotonin at synapses is the modus operandi of several classes of antidepressants. Serotonin in the periphery is expressed in the enterochromaffin cells of the gastrointestinal tract and regulates gut motility. Released from the enterochromaffin cells, it is taken up by platelets and plays a role in primary homeostasis and cell mediated immune responses [PMID 19630576]. Circulating serotonin derived from peripheral tissues is primarily metabolized in the liver to 5-hydroxyindole acetate, which is excreted in the urine, see serotonin degradation. Melatonin is a hormone regulating a number of different physiological functions including sleep induction, circadian rhythm, oxidative stress and immune response [PMID 9674691]. It is synthesized nocturnally in the pineal gland [PMID 20478436]. About this Pathway The biosynthesis of serotonin and melatonin utilize some common reactions starting from L-tryptophan. Tryptophan hydroxylase catalyzes the rate-limiting step of serotonin biosynthesis, the oxidation of L-tryptophan to 5-hydroxy-L-tryptophan [PMID 12379098]. The reaction, which occurs in the presence of molecular oxygen, requires tetrahydrobiopterin as a cofactor. Aromatic L-amino-acid decarboxylase is a pyridoxal 5-phosphate (PLP)-dependent enzyme that catalyzes the decarboxylation of 5-hydroxy-L-tryptophan to the indoleamine serotonin [PMID 1540578]. Serotonin N-acetyltransferase catalyzes the N-acetylation of serotonin to N-acetylserotonin, the rate-limiting step in melatonin synthesis. It is this enzyme which controls the circadian rhythm of melatonin production by the pineal gland. In all vertebrates, enzyme activity is highest at night time and activity decreases very rapidly upon exposure to light [PMID 9238858]. Rhythms in the mammalian pineal gland are set by afferent information derived from the endogenous clock in the hypothalamic suprachiasmatic nucleus (SCN). Acetylserotonin O-methyltransferase is the last enzyme of the melatonin biosynthesis pathway, catalyzing the transfer of a methyl group from S-adenosyl-L-methionine onto N-acetyl-serotonin, to produce melatonin. Melatonin levels are under strong genetic influence and have heterogeneous expression among individuals [PMID 21517957]. Abnormal melatonin synthesis has been reported as a risk factor for a variety of medical conditions, such as diabetes and psychiatric disorders [PMID 18516223].
